# Cell cycle organisation > cytokinesis > phragmoplast microtubule organization > microtubule-based motor protein (Kinesin-10)

Organism: Daucus carota
Source: MapMan bin assignment (PLAZA 5.0)

Genes assigned to this bin (2):
- DCAR_027329
- DCAR_002311

Identifier: 13.4.3.4
Parent bin: Cell cycle organisation > cytokinesis > phragmoplast microtubule organization
